A KEGG organism pathway
Organism: Eumetopias jubatus (Steller sea lion) (Eukaryotes > Animals > Mammals > Carnivora)
Derived from the reference map by orthology, which does not show that the pathway is active here.

Interactions and regulation (reference wiring, genes placed by orthology)
  Key: -> activation, -| inhibition, => induced expression, =| repressed expression, --- binding, -+- dissociation, ..> indirect effect, -/- lost interaction, ... state change.
  Estradiol-17beta --- ESR1/ESR2
  Estradiol-17beta -> GPER1
  GPER1 -> GNAS/114197962 [GNAS]
  GNAS/114197962 [GNAS] -> SRC/114203512 [SRC]; ADCY1 group (ADCY1, ADCY2, ADCY3, ADCY4, ADCY5, ADCY6, ADCY7, ADCY8, ADCY9, 114202960 [ADCY7])
  SRC/114203512 [SRC] -> MMP2/MMP9
  MMP2/MMP9 -> HBEGF
  HBEGF -> HBEGF
  HBEGF -> EGFR
  EGFR -> SHC1 group (SHC1, SHC2, SHC3, SHC4); PIK3CB group (PIK3CB, PIK3CA, PIK3CD, PIK3R3, PIK3R1, PIK3R2)
  SHC1 group -> GRB2
  GRB2 -> SOS2/SOS1
  SOS2/SOS1 -> HRAS/KRAS/NRAS
  HRAS/KRAS/NRAS -> RAF1
  RAF1 -> MAP2K1/MAP2K2
  MAP2K1/MAP2K2 -> MAPK1/MAPK3
  MAPK1/MAPK3 -> ESR1/ESR2; CREB1 group (CREB1, ATF2, ATF4, CREB3L4, CREB3L2, CREB3L1, CREB3, CREB3L3, CREB5, ATF6B, 114203954 [ATF6B]) (phosphorylation)
  ESR1/ESR2 --- FOS/JUN/SP1
  PIK3CB group -> AKT2 group (AKT2, AKT1, AKT3, 114203265 [AKT]) (indirect effect)
  ADCY1 group -> 3',5'-Cyclic AMP
  3',5'-Cyclic AMP -> PRKACA/PRKACB
  PRKACA/PRKACB -| RAF1
  the complex of NCOA1/NCOA2/NCOA3 + ESR1/ESR2 => BCL2; EBAG9; KRT24 group (KRT24, KRT12, KRT10, KRT28, KRT27, KRT25, KRT26, KRT40, KRT20, KRT39, KRT23, KRT14, KRT9, KRT16, KRT17, KRT36, KRT15, KRT35, KRT32, KRT18, 114201369 [KRT1], 114201370 [KRT1], 114201389 [KRT1], 114203677 [KRT1], 114203811 [KRT1]); CTSD; PGR; GREB1
  the complex of NCOA1/NCOA2/NCOA3 + ESR1/ESR2 => PGR; TGFA; RARA
  POMC -> OPRM1
  OPRM1 -> GNAI3 group (GNAI3, GNAI1, GNAI2, GNAO1)
  GNAI3 group -> KCNJ3 group (KCNJ3, KCNJ6, KCNJ9, KCNJ5)
  4-Aminobutanoate -> GABBR1/GABBR2/114204020 [GABBR]
  GABBR1/GABBR2/114204020 [GABBR] -> GNAI3 group
  GRM1 -> GNAQ
  GNAQ -> PLCB1 group (PLCB1, PLCB4, PLCB3, PLCB2)
  PLCB1 group -> Diacylglycerol; D-myo-Inositol 1,4,5-trisphosphate
  D-myo-Inositol 1,4,5-trisphosphate -> ITPR1/ITPR2/ITPR3
  Diacylglycerol -> PRKCD
  PRKCD -> ADCY1 group
  PRKACA/PRKACB -| KCNJ3 group
  PRKACA/PRKACB -> CREB1 group (phosphorylation)
  Calcium cation -> CALM3 group (CALM3, CALM1, CALML4, CALM2, CALML6, 114197118 [CALM], 114209406 [CALM], 114217752 [CALM], 114217770 [CALM], 114218775 [CALM])
  CALM3 group -> NOS3
  NOS3 -> Nitric oxide
  Nitric oxide -> CREB1 group
  Estradiol-17beta -> ESR1/ESR2
  ESR1/ESR2 -> SRC/114203512 [SRC]
  SRC/114203512 [SRC] -> PIK3CB group; HRAS/KRAS/NRAS
  AKT2 group -> NOS3

Genes
  PIK3CB (114205617): phosphatidylinositol 4,5-bisphosphate 3-kinase catalytic subunit beta isoform isoform X1 [K00922; EC 2.7.1.153]
  PIK3CA (114206954): phosphatidylinositol 4,5-bisphosphate 3-kinase catalytic subunit alpha isoform [K00922; EC 2.7.1.153]
  PIK3CD (114213130): phosphatidylinositol 4,5-bisphosphate 3-kinase catalytic subunit delta isoform isoform X1 [K00922; EC 2.7.1.153]
  CTSD (114220325): cathepsin D [K01379; EC 3.4.23.5]
  MMP2 (114204089): 72 kDa type IV collagenase [K01398; EC 3.4.24.24]
  MMP9 (114223146): matrix metalloproteinase-9 isoform X1 [K01403; EC 3.4.24.35]
  BCL2 (114208840): apoptosis regulator Bcl-2 isoform X1 [K02161]
  CALM3 (114197096): calmodulin-3 [K02183]
  114197118: calmodulin-like [K02183]
  CALM1 (114204978): calmodulin-1 [K02183]
  CALML4 (114206437): calmodulin-like protein 4 isoform X1 [K02183]
  114209406: calmodulin-like [K02183]
  CALM2 (114209774): calmodulin-2 [K02183]
  CALML6 (114213217): calmodulin-like protein 6 [K02183]
  114217752: calmodulin-like [K02183]
  114217770: LOW QUALITY PROTEIN: calmodulin-like protein 3 [K02183]
  114218775: calmodulin-like [K02183]
  PIK3R3 (114224308): phosphatidylinositol 3-kinase regulatory subunit gamma [K02649]
  PIK3R1 (114224631): phosphatidylinositol 3-kinase regulatory subunit alpha isoform X1 [K02649]
  PIK3R2 (114226659): phosphatidylinositol 3-kinase regulatory subunit beta [K02649]
  HRAS (114201560): GTPase HRas isoform X1 [K02833]
  SOS2 (114211897): son of sevenless homolog 2 [K03099]
  SOS1 (114219700): son of sevenless homolog 1 isoform X1 [K03099]
  114204297: heat shock 70 kDa protein 1 [K03283]
  114207061: heat shock cognate 71 kDa protein-like [K03283]
  114213501: heat shock cognate 71 kDa protein-like [K03283]
  HSPA1L (114222238): heat shock 70 kDa protein 1-like [K03283]
  HSPA8 (114225993): heat shock cognate 71 kDa protein [K03283]
  HSP90AB1 (114204432): heat shock protein HSP 90-beta [K04079]
  HSP90AA1 (114206147): heat shock protein HSP 90-alpha [K04079]
  OPRM1 (114209339): mu-type opioid receptor [K04215]
  GPER1 (114199930): G-protein coupled estrogen receptor 1 [K04246]
  PRKACA (114197723): cAMP-dependent protein kinase catalytic subunit alpha isoform X1 [K04345; EC 2.7.11.11]
  PRKACB (114208397): cAMP-dependent protein kinase catalytic subunit beta isoform X1 [K04345; EC 2.7.11.11]
  EGFR (114213645): epidermal growth factor receptor isoform X1 [K04361; EC 2.7.10.1]
  GRB2 (114216301): growth factor receptor-bound protein 2 [K04364]
  RAF1 (114207692): RAF proto-oncogene serine/threonine-protein kinase isoform X1 [K04366; EC 2.7.11.1]
  MAP2K1 (114206298): dual specificity mitogen-activated protein kinase kinase 1 [K04368; EC 2.7.12.2]
  MAP2K2 (114226331): dual specificity mitogen-activated protein kinase kinase 2 [K04369; EC 2.7.12.2]
  MAPK1 (114202353): mitogen-activated protein kinase 1 [K04371; EC 2.7.11.24]
  MAPK3 (114214409): mitogen-activated protein kinase 3 [K04371; EC 2.7.11.24]
  ATF4 (114218458): cyclic AMP-dependent transcription factor ATF-4 [K04374]
  FOS (114207358): proto-oncogene c-Fos [K04379]
  JUN (114212152): transcription factor AP-1 [K04448]
  ATF2 (114224124): cyclic AMP-dependent transcription factor ATF-2 isoform X1 [K04450]
  114203265: RAC-beta serine/threonine-protein kinase [K04456; EC 2.7.11.1]
  AKT2 (114203268): RAC-beta serine/threonine-protein kinase [K04456; EC 2.7.11.1]
  AKT1 (114206518): RAC-alpha serine/threonine-protein kinase isoform X1 [K04456; EC 2.7.11.1]
  AKT3 (114215523): RAC-gamma serine/threonine-protein kinase isoform X1 [K04456; EC 2.7.11.1]
  GNAO1 (114203550): guanine nucleotide-binding protein G(o) subunit alpha isoform X1 [K04534]
  GRM1 (114209321): metabotropic glutamate receptor 1 isoform X1 [K04603]
  GABBR1 (114199769): gamma-aminobutyric acid type B receptor [K04615]
  114204020: gamma-aminobutyric acid type B receptor [K04615]
  GABBR2 (114213595): gamma-aminobutyric acid type B receptor [K04615]
  GNAI3 (114207900): guanine nucleotide-binding protein G(k) subunit alpha [K04630]
  GNAI1 (114222284): guanine nucleotide-binding protein G(i) subunit alpha-1 [K04630]
  GNAI2 (114225129): guanine nucleotide-binding protein G(i) subunit alpha-2 [K04630]
  GNAS (114197913): guanine nucleotide-binding protein G(s) subunit alpha isoforms XLas isoform X1 [K04632]
  114197962: neuroendocrine secretory protein 55 [K04632]
  GNAQ (114198742): guanine nucleotide-binding protein G(q) subunit alpha [K04634]
  SP1 (114225869): transcription factor Sp1 [K04684]
  ITPR1 (114207665): inositol 1,4,5-trisphosphate receptor type 1 isoform X1 [K04958]
  ITPR2 (114216613): inositol 1,4,5-trisphosphate receptor type 2 [K04959]
  ITPR3 (114222155): inositol 1,4,5-trisphosphate receptor type 3 isoform X1 [K04960]
  KCNJ3 (114216516): potassium inwardly-rectifying channel subfamily J member 3 [K04997]
  KCNJ5 (114222350): potassium inwardly-rectifying channel subfamily J member 5 [K04999]
  KCNJ6 (114219121): potassium inwardly-rectifying channel subfamily J member 6 [K05000]
  KCNJ9 (114199166): potassium inwardly-rectifying channel subfamily J member 9 [K05002]
  POMC (114205770): proopiomelanocortin [K05228]
  114203512: proto-oncogene tyrosine-protein kinase Src [K05704; EC 2.7.10.2]
  SRC (114203513): proto-oncogene tyrosine-protein kinase Src [K05704; EC 2.7.10.2]
  PLCB1 (114216386): 1-phosphatidylinositol 4,5-bisphosphate phosphodiesterase beta-1 [K05858; EC 3.1.4.11]
  PLCB4 (114216392): 1-phosphatidylinositol 4,5-bisphosphate phosphodiesterase beta-4 isoform X1 [K05858; EC 3.1.4.11]
  PLCB3 (114220426): 1-phosphatidylinositol 4,5-bisphosphate phosphodiesterase beta-3 [K05858; EC 3.1.4.11]
  PLCB2 (114221305): 1-phosphatidylinositol 4,5-bisphosphate phosphodiesterase beta-2 [K05858; EC 3.1.4.11]
  CREB1 (114215964): cyclic AMP-responsive element-binding protein 1 isoform X1 [K05870]
  PRKCD (114225007): protein kinase C delta type isoform X1 [K06068; EC 2.7.11.13]
  SHC1 (114198628): SHC-transforming protein 1 isoform X1 [K06279]
  KRT24 (114198428): LOW QUALITY PROTEIN: keratin, type I cytoskeletal 24 [K07604]
  KRT12 (114198432): keratin, type I cytoskeletal 12 [K07604]
  KRT10 (114198433): keratin, type I cytoskeletal 10 isoform X1 [K07604]
  KRT28 (114198434): keratin, type I cytoskeletal 28 [K07604]
  KRT27 (114198449): keratin, type I cytoskeletal 27 [K07604]
  KRT25 (114198450): keratin, type I cytoskeletal 25 [K07604]
  KRT26 (114198455): keratin, type I cytoskeletal 26 [K07604]
  KRT40 (114198473): keratin, type I cytoskeletal 40 [K07604]
  KRT20 (114198475): keratin, type I cytoskeletal 20 [K07604]
  KRT39 (114198480): keratin, type I cytoskeletal 39 [K07604]
  KRT23 (114198504): keratin, type I cytoskeletal 23 [K07604]
  KRT14 (114201366): keratin, type I cytoskeletal 14 [K07604]
  114201369: keratin, type I cytoskeletal 42 isoform X1 [K07604]
  114201370: LOW QUALITY PROTEIN: keratin, type I cuticular Ha8-like [K07604]
  KRT9 (114201371): keratin, type I cytoskeletal 9 [K07604]
  KRT16 (114201373): keratin, type I cytoskeletal 16 isoform X1 [K07604]
  KRT17 (114201374): keratin, type I cytoskeletal 17 [K07604]
  KRT36 (114201376): keratin, type I cuticular Ha6 [K07604]
  KRT15 (114201377): keratin, type I cytoskeletal 15 isoform X1 [K07604]
  KRT35 (114201379): keratin, type I cuticular Ha5 [K07604]
  114201389: keratin, type I cytoskeletal 13 [K07604]
  KRT32 (114201390): keratin, type I cuticular Ha2 [K07604]
  114203677: keratin, type I cuticular Ha1 [K07604]
  114203811: keratin, type I cuticular Ha8-like [K07604]
  KRT18 (114225852): keratin, type I cytoskeletal 18 [K07604]
  KRAS (114216565): GTPase KRas isoform X1 [K07827]
  NRAS (114207931): GTPase NRas [K07828]
  ADCY1 (114213699): adenylate cyclase type 1 [K08041; EC 4.6.1.1]
  ADCY2 (114223681): adenylate cyclase type 2 [K08042; EC 4.6.1.1]
  ADCY3 (114205853): adenylate cyclase type 3 [K08043; EC 4.6.1.1]
  ADCY4 (114217911): adenylate cyclase type 4 [K08044; EC 4.6.1.1]
  ADCY5 (114199416): adenylate cyclase type 5 [K08045; EC 4.6.1.1]
  ADCY6 (114225777): adenylate cyclase type 6 [K08046; EC 4.6.1.1]
  114202960: adenylate cyclase type 7 [K08047; EC 4.6.1.1]
  ADCY7 (114202963): adenylate cyclase type 7 [K08047; EC 4.6.1.1]
  ADCY8 (114211178): adenylate cyclase type 8 [K08048; EC 4.6.1.1]
  ADCY9 (114219898): adenylate cyclase type 9 isoform X1 [K08049; EC 4.6.1.1]
  HBEGF (114209635): proheparin-binding EGF-like growth factor [K08523]
  RARA (114198489): retinoic acid receptor alpha [K08527]
  ESR1 (114209347): estrogen receptor alpha [K08550]
  ESR2 (114200590): estrogen receptor beta [K08551]
  PGR (114221538): progesterone receptor [K08556]
  TGFA (114218919): protransforming growth factor alpha isoform X1 [K08774]
  CREB5 (114221152): cyclic AMP-responsive element-binding protein 5 isoform X1 [K09047]
  CREB3L4 (114198708): cyclic AMP-responsive element-binding protein 3-like protein 4 isoform X1 [K09048]
  CREB3L2 (114211711): cyclic AMP-responsive element-binding protein 3-like protein 2 isoform X1 [K09048]
  CREB3L1 (114215177): cyclic AMP-responsive element-binding protein 3-like protein 1 [K09048]
  CREB3 (114218277): cyclic AMP-responsive element-binding protein 3 [K09048]
  CREB3L3 (114226347): cyclic AMP-responsive element-binding protein 3-like protein 3 isoform X1 [K09048]
  114203954: cyclic AMP-dependent transcription factor ATF-6 beta [K09049]
  ATF6B (114203955): cyclic AMP-dependent transcription factor ATF-6 beta [K09049]
  ATF6B (114222060): cyclic AMP-dependent transcription factor ATF-6 beta isoform X1 [K09049]
  NCOA1 (114205787): nuclear receptor coactivator 1 isoform X1 [K09101; EC 2.3.1.48]
  HSP90B1 (114222942): endoplasmin [K09487]
  FKBP5 (114222103): peptidyl-prolyl cis-trans isomerase FKBP5 [K09571; EC 5.2.1.8]
  FKBP4 (114222547): peptidyl-prolyl cis-trans isomerase FKBP4 [K09571; EC 5.2.1.8]
  NCOA2 (114216428): nuclear receptor coactivator 2 [K11255]
  NCOA3 (114223133): nuclear receptor coactivator 3 isoform X1 [K11256; EC 2.3.1.48]
  NOS3 (114198019): nitric oxide synthase, endothelial isoform X1 [K13242; EC 1.14.13.39]
  SHC2 (114226321): SHC-transforming protein 2 [K17447]
  SHC3 (114219804): SHC-transforming protein 3 [K17448]
  SHC4 (114206514): SHC-transforming protein 4 [K17449]
  EBAG9 (114223564): estrogen receptor-binding fragment-associated gene 9 protein [K22455]
  GREB1 (114205888): growth regulating estrogen receptor binding 1 [K27477]

Name of this pathway: Estrogen signaling pathway - Eumetopias jubatus (Steller sea lion)
KEGG pathway eju04915
Class: Organismal Systems > Endocrine system
